Organism: Arabidopsis lyrata

Inferred computationally, by protein orthology, from the curated rice pathway; names of forms and residue numbers follow that pathway's proteins.

Steps (the source gives no order):

Step 1. 4,8,13-trimethylhexadeca-heptaenedial biosynthesis from lycopene
Reaction: trans-lycopene + O2 -> pseudoionone + 4,8,13-trimethylhexadeca-heptaenedial
Takes place in: plastid stroma
Where:
  trans-lycopene = lycopene

Step 2. 4,9,13-trimethyltetradeca-2,4,6,8,10,12-hexaene-1,14-dial biosynthesis from lycopene
Reaction: trans-lycopene + O2 -> pseudoionone + 4,9,13-trimethyltetradeca-2,4,6,8,10,12-hexaene-1,14-dial
Takes place in: plastid stroma

Step 3. 4,9-dimethyldodeca-2,4,6,8,10-pentaene-1,12-dial biosynthesis from lycopene
Reaction: trans-lycopene + O2 -> pseudoionone + 4,9-dimethyldodeca-2,4,6,8,10-pentaene-1,12-dial
Takes place in: plastid stroma
Catalysed by: fgenesh2_kg.5__2858__AT3G63520.1 [cytosol], carotenoid dioxygenase activity
Where:
  4,9-dimethyldodeca-2,4,6,8,10-pentaene-1,12-dial = 4,9-dimethyldodeca-2,4,6,8,10-pentaenedial

Members (1): fgenesh2_kg.5__2858__AT3G63520.1

Name of the pathway: Lycopene catabolism
Plant Reactome R-ALY-9609352; GO: lycopene catabolic process (GO:1901176)

Parent pathway: Secondary metabolism